7,8-dihydroneopterin triphosphate biosynthesis in Vibrio casei

Class: Cofactor biosynthesis. Proteins placed by automatic annotation (unreviewed entries).

Sub-pathway: 7,8-dihydroneopterin triphosphate from GTP
Step 1 of 1: GTP cyclohydrolase I (EC 3.5.4.16). Genes: folE (CIK83_12755, A0A368LHS7)
  GTP + H2O = 7,8-dihydroneopterin 3'-triphosphate + formate + H(+) [RHEA:17473]
